One subsystem of ecModel_batch_curated (Yeast-Species-GEMs, ec_Schizosaccharomyces_pombe_GEM), a genome-scale metabolic model of Schizosaccharomyces pombe: 16 reactions and 1 gene.

reaction | equation | compartment | EC | gene rule | PMID
PI 4-P 5-kinase (1-16:0, 2-16:1), nucleus (No1) | ATP [nucleus] + 1-phosphatidyl-1D-myo-inositol 4-phosphate (1-16:0, 2-16:1) [nucleus] + 0.00015525 prot_O13853 [cytoplasm] → ADP [nucleus] + H+ [nucleus] + 1-phosphatidyl-1D-myo-inositol 4,5-bisphosphate (1-16:0, 2-16:1) [nucleus] | several | - | ITS3_SCHPO | -
PI 4-P 5-kinase (1-16:1, 2-16:1), nucleus (No1) | ATP [nucleus] + 1-phosphatidyl-1D-myo-inositol 4-phosphate (1-16:1, 2-16:1) [nucleus] + 0.00015525 prot_O13853 [cytoplasm] → ADP [nucleus] + H+ [nucleus] + 1-phosphatidyl-1D-myo-inositol 4,5-bisphosphate (1-16:1, 2-16:1) [nucleus] | several | - | ITS3_SCHPO | -
PI 4-P 5-kinase (1-18:0, 2-16:1), nucleus (No1) | ATP [nucleus] + 1-phosphatidyl-1D-myo-inositol 4-phosphate (1-18:0, 2-16:1) [nucleus] + 0.00015525 prot_O13853 [cytoplasm] → ADP [nucleus] + H+ [nucleus] + 1-phosphatidyl-1D-myo-inositol 4,5-bisphosphate (1-18:0, 2-16:1) [nucleus] | several | - | ITS3_SCHPO | -
PI 4-P 5-kinase (1-18:1, 2-16:1), nucleus (No1) | ATP [nucleus] + 1-phosphatidyl-1D-myo-inositol 4-phosphate (1-18:1, 2-16:1) [nucleus] + 0.00015525 prot_O13853 [cytoplasm] → ADP [nucleus] + H+ [nucleus] + 1-phosphatidyl-1D-myo-inositol 4,5-bisphosphate (1-18:1, 2-16:1) [nucleus] | several | - | ITS3_SCHPO | -
PI 4-P 5-kinase (1-16:0, 2-18:1), nucleus (No1) | ATP [nucleus] + 1-phosphatidyl-1D-myo-inositol 4-phosphate (1-16:0, 2-18:1) [nucleus] + 0.00015525 prot_O13853 [cytoplasm] → ADP [nucleus] + H+ [nucleus] + 1-phosphatidyl-1D-myo-inositol 4,5-bisphosphate (1-16:0, 2-18:1) [nucleus] | several | - | ITS3_SCHPO | -
PI 4-P 5-kinase (1-16:1, 2-18:1), nucleus (No1) | ATP [nucleus] + 1-phosphatidyl-1D-myo-inositol 4-phosphate (1-16:1, 2-18:1) [nucleus] + 0.00015525 prot_O13853 [cytoplasm] → ADP [nucleus] + H+ [nucleus] + 1-phosphatidyl-1D-myo-inositol 4,5-bisphosphate (1-16:1, 2-18:1) [nucleus] | several | - | ITS3_SCHPO | -
PI 4-P 5-kinase (1-18:0, 2-18:1), nucleus (No1) | ATP [nucleus] + 1-phosphatidyl-1D-myo-inositol 4-phosphate (1-18:0, 2-18:1) [nucleus] + 0.00015525 prot_O13853 [cytoplasm] → ADP [nucleus] + H+ [nucleus] + 1-phosphatidyl-1D-myo-inositol 4,5-bisphosphate (1-18:0, 2-18:1) [nucleus] | several | - | ITS3_SCHPO | -
PI 4-P 5-kinase (1-18:1, 2-18:1), nucleus (No1) | ATP [nucleus] + 1-phosphatidyl-1D-myo-inositol 4-phosphate (1-18:1, 2-18:1) [nucleus] + 0.00015525 prot_O13853 [cytoplasm] → ADP [nucleus] + H+ [nucleus] + 1-phosphatidyl-1D-myo-inositol 4,5-bisphosphate (1-18:1, 2-18:1) [nucleus] | several | - | ITS3_SCHPO | -
PI 4-P 5-kinase (1-16:0, 2-16:1), cell envelope (No1) | ATP [cell envelope] + 1-phosphatidyl-1D-myo-inositol 4-phosphate (1-16:0, 2-16:1) [cell envelope] + 0.00015525 prot_O13853 [cytoplasm] → H+ [cell envelope] + ADP [cell envelope] + 1-phosphatidyl-1D-myo-inositol 4,5-bisphosphate (1-16:0, 2-16:1) [cell envelope] | several | - | ITS3_SCHPO | -
PI 4-P 5-kinase (1-16:1, 2-16:1), cell envelope (No1) | ATP [cell envelope] + 1-phosphatidyl-1D-myo-inositol 4-phosphate (1-16:1, 2-16:1) [cell envelope] + 0.00015525 prot_O13853 [cytoplasm] → H+ [cell envelope] + ADP [cell envelope] + 1-phosphatidyl-1D-myo-inositol 4,5-bisphosphate (1-16:1, 2-16:1) [cell envelope] | several | - | ITS3_SCHPO | -
PI 4-P 5-kinase (1-18:0, 2-16:1), cell envelope (No1) | ATP [cell envelope] + 1-phosphatidyl-1D-myo-inositol 4-phosphate (1-18:0, 2-16:1) [cell envelope] + 0.00015525 prot_O13853 [cytoplasm] → H+ [cell envelope] + ADP [cell envelope] + 1-phosphatidyl-1D-myo-inositol 4,5-bisphosphate (1-18:0, 2-16:1) [cell envelope] | several | - | ITS3_SCHPO | -
PI 4-P 5-kinase (1-18:1, 2-16:1), cell envelope (No1) | ATP [cell envelope] + 1-phosphatidyl-1D-myo-inositol 4-phosphate (1-18:1, 2-16:1) [cell envelope] + 0.00015525 prot_O13853 [cytoplasm] → H+ [cell envelope] + ADP [cell envelope] + 1-phosphatidyl-1D-myo-inositol 4,5-bisphosphate (1-18:1, 2-16:1) [cell envelope] | several | - | ITS3_SCHPO | -
PI 4-P 5-kinase (1-16:0, 2-18:1), cell envelope (No1) | ATP [cell envelope] + 1-phosphatidyl-1D-myo-inositol 4-phosphate (1-16:0, 2-18:1) [cell envelope] + 0.00015525 prot_O13853 [cytoplasm] → H+ [cell envelope] + ADP [cell envelope] + 1-phosphatidyl-1D-myo-inositol 4,5-bisphosphate (1-16:0, 2-18:1) [cell envelope] | several | - | ITS3_SCHPO | -
PI 4-P 5-kinase (1-16:1, 2-18:1), cell envelope (No1) | ATP [cell envelope] + 1-phosphatidyl-1D-myo-inositol 4-phosphate (1-16:1, 2-18:1) [cell envelope] + 0.00015525 prot_O13853 [cytoplasm] → H+ [cell envelope] + ADP [cell envelope] + 1-phosphatidyl-1D-myo-inositol 4,5-bisphosphate (1-16:1, 2-18:1) [cell envelope] | several | - | ITS3_SCHPO | -
PI 4-P 5-kinase (1-18:0, 2-18:1), cell envelope (No1) | ATP [cell envelope] + 1-phosphatidyl-1D-myo-inositol 4-phosphate (1-18:0, 2-18:1) [cell envelope] + 0.00015525 prot_O13853 [cytoplasm] → H+ [cell envelope] + ADP [cell envelope] + 1-phosphatidyl-1D-myo-inositol 4,5-bisphosphate (1-18:0, 2-18:1) [cell envelope] | several | - | ITS3_SCHPO | -
PI 4-P 5-kinase (1-18:1, 2-18:1), cell envelope (No1) | ATP [cell envelope] + 1-phosphatidyl-1D-myo-inositol 4-phosphate (1-18:1, 2-18:1) [cell envelope] + 0.00015525 prot_O13853 [cytoplasm] → H+ [cell envelope] + ADP [cell envelope] + 1-phosphatidyl-1D-myo-inositol 4,5-bisphosphate (1-18:1, 2-18:1) [cell envelope] | several | - | ITS3_SCHPO | -

Subsystem: Mitophagy - yeast